L-tyrosine degradation I

Organism: Zea mays Ki3
Source: MaizeGDB_E2P2_Ki3 E2P2 pathway table (computationally predicted pathway/genome database)

Reactions in order:
1. L-tyrosine + 2-oxoglutarate <=> 3-(4-hydroxyphenyl)pyruvate + L-glutamate (EC 2.6.1.1, 2.6.1.57, 2.6.1.5, 2.6.1.27; TYROSINE-AMINOTRANSFERASE-RXN)
   enzyme: aspartate transaminase, encoded by Zm00029ab125900, Zm00029ab126480, Zm00029ab142230, Zm00029ab295560, Zm00029ab297110, Zm00029ab351710, Zm00029ab352000
2. 3-(4-hydroxyphenyl)pyruvate + dioxygen => CO2 + homogentisate (EC 1.13.11.27; 4-HYDROXYPHENYLPYRUVATE-DIOXYGENASE-RXN)
   enzyme: 4-hydroxyphenylpyruvate dioxygenase, encoded by Zm00029ab241330, Zm00029ab319500, Zm00029ab319510
3. dioxygen + homogentisate => H+ + 4-maleyl-acetoacetate (EC 1.13.11.5; HOMOGENTISATE-12-DIOXYGENASE-RXN)
   enzyme: homogentisate 1,2-dioxygenase, encoded by Zm00029ab395900
4. 4-maleyl-acetoacetate => 4-fumaryl-acetoacetate (EC 5.2.1.2; MALEYLACETOACETATE-ISOMERASE-RXN)
   enzyme: maleylacetoacetate isomerase, encoded by Zm00029ab253970
5. 4-fumaryl-acetoacetate + H2O => fumarate + acetoacetate + H+ (EC 3.7.1.2; FUMARYLACETOACETASE-RXN)
   enzyme: fumarylacetoacetase, encoded by Zm00029ab213290, Zm00029ab245440

Genes (14): Zm00029ab125900, Zm00029ab126480, Zm00029ab142230, Zm00029ab295560, Zm00029ab297110, Zm00029ab351710, Zm00029ab352000, Zm00029ab241330, Zm00029ab319500, Zm00029ab319510, Zm00029ab395900, Zm00029ab253970, Zm00029ab213290, Zm00029ab245440

Identifier: TYRFUMCAT-PWY
Synonyms: tyrosine fumarate catabolism
Pathway class: L-tyrosine Degradation
Evidence in the reference record: computational

Summary (from the reference record of this pathway):
This pathway of L-tyrosine degradation has been characterized in mammals, some bacteria, and the fungi Aspergillus nidulans and Aspergillus fumigatus [PMID 9734339, 7568087, 15262943, 19028908] and reviewed in [PMID 15581571] and [PMID 11567547]. L-Phenylalanine degradation shares this pathway after its initial hydroxylation to L-tyrosine (see MetaCyc pathway L-phenylalanine degradation I (aerobic)). Aspergillus nidulans also degrades phenylacetate via 2-hydroxyphenylacetate to homogentisate using this pathway [PMID 7673153]. The pathway ends in intermediates of central metabolism, as indicated by the pathway links. Deficiencies of enzymes in this pathway have been associated with several human genetic disorders (as indicated in the comments for the individual enzymes in this pathway). Homogentisate is a central intermediate. In addition to being further catabolized, it can also be a biosynthetic precursor for melanins (in [PMID 8071207]), and is used by higher plants in the biosynthesis of plastoquinone and tocopherols (in [PMID 15157070] and reviewed in [PMID 15581571]) (see MetaCyc pathways plastoquinol-9 biosynthesis I and vitamin E biosynthesis (tocopherols)).

This pathway does not occur in Escherichia coli and Salmonella, which cannot utilize L-tyrosine as a carbon and energy source (McFall, E. and Newman E. G. in [Neidhardt87]). The pathway is also lacking in the yeast Saccharomyces cerevisiae which uses a limited number of carbon sources for growth, but can use most amino acids as sole nitrogen source (in [PMID 15933030]) (see MetaCyc pathways L-phenylalanine degradation II (anaerobic) and L-phenylalanine degradation III).

A variation of this pathway has been reported in some Gram positive bacteria that can degrade L-tyrosine via 2,5-dihydroxyphenylacetate (homoprotocatechuate), rather than homogentisate, to pyruvate and succinate [PMID 931949, 20216]. Another variation has been shown in the gram positive bacterium Nocardia sp. 239 which can degrade L-tyrosine to homogentisate via p-hydroxyphenylpyruvate, p-hydroxyphenylacetaldehyde, and p-hydroxyphenylacetate. D- and L-phenylalanine were similarly degraded by this organism via the corresponding non-hydroxylated compounds [deBoer88a]. There is also evidence that the yeast Yarrowia lipolytica can degrade tyrosine to homogentisate through these intermediates [PMID 11472920]. Among the archaea, however, there is little information regarding aromatic amino acid degradation, even in the well studied hyperthermophile Pyrococcus furiosus (in [PMID 15803651]), although a preliminary pathway has been proposed [PMID 8206994].
